# 19 > 2 > 2 > 10 > 4 > 1

Organism: Solanum tuberosum
Source: MapMan bin assignment (Mercator4 v7, UniTato)

Genes assigned to this bin (2):
- Soltu.DM.07G012050
- Soltu.DM.12G025940

Identifier: 19.2.2.10.4.1
Parent bin: 19 > 2 > 2 > 10 > 4
